A KEGG organism pathway
Organism: Comamonas terrigena (Prokaryotes > Bacteria > Betaproteobacteria > Comamonas)
Projected from a reference pathway through KEGG orthologs, so not all of it need apply to this organism.
Only part of this genome's gene assignments is listed here.

[Reactions]
- 5-Oxopentanoate <=> Glutarate. 5-Oxopentanoate + NAD+ + H2O <=> Glutarate + NADH + H+ (R02401, EC 1.2.1.20). Catalysed by succinate-semialdehyde dehydrogenase / glutarate-semialdehyde dehydrogenase: CT3_05870, gabD (CT3_33150).
- Glutarate => Glutaryl-CoA. Glutarate + Succinyl-CoA <=> Glutaryl-CoA + Succinate (R13035, EC 2.8.3.-). Catalysed by glutaryl-CoA transferase: CT3_31920.
- Glutaryl-CoA => Crotonoyl-CoA. Glutaryl-CoA + Electron-transferring flavoprotein <=> Crotonoyl-CoA + Reduced electron-transferring flavoprotein + CO2 (R02488, EC 1.3.8.6). Catalysed by glutaryl-CoA dehydrogenase: gcdH (CT3_31900).
- Crotonoyl-CoA => (S)-3-Hydroxybutanoyl-CoA. (S)-3-Hydroxybutanoyl-CoA <=> Crotonoyl-CoA + H2O (R03026, EC 4.2.1.17). Catalysed by enoyl-CoA hydratase: paaF (CT3_34880).
- Acetoacetyl-CoA => Acetyl-CoA. 2 Acetyl-CoA <=> CoA + Acetoacetyl-CoA (R00238, EC 2.3.1.9). Catalysed by acetyl-CoA C-acetyltransferase: CT3_00160, CT3_04630, phbA (CT3_19760), CT3_23410, CT3_36080.
- L-Lysine <=> D-Lysine (R00460, EC 5.1.1.10). Catalysed by amino-acid racemase: CT3_27480.
- D-Lysine <=> 6-Amino-2-oxohexanoate (R13034). Catalysed by D-lysine oxidase: CT3_33090.
- Delta1-Piperideine-2-carboxylate => L-Pipecolate. L-Pipecolate + NADP+ <=> Delta1-Piperideine-2-carboxylate + NADPH + H+ (R02203, EC 1.5.1.1). Catalysed by 1-piperideine-2-carboxylate/1-pyrroline-2-carboxylate reductase [NAD(P)H]: CT3_32400.
- L-2-Aminoadipate 6-semialdehyde <=> L-2-Aminoadipate (R13037). Catalysed by L-aminoadipate-semialdehyde dehydrogenase: CT3_19480.
- [Dihydrolipoyllysine-residue succinyltransferase] S-glutaryldihydrolipoyllysine => Glutaryl-CoA. Glutaryl-CoA + Enzyme N6-(dihydrolipoyl)lysine <=> CoA + [Dihydrolipoyllysine-residue succinyltransferase] S-glutaryldihydrolipoyllysine (R02571, EC 2.3.1.61). Catalysed by 2-oxoglutarate dehydrogenase E2 component (dihydrolipoamide succinyltransferase): sucB (CT3_22220).
- Enzyme N6-(dihydrolipoyl)lysine => Enzyme N6-(lipoyl)lysine. Enzyme N6-(dihydrolipoyl)lysine + NAD+ <=> Enzyme N6-(lipoyl)lysine + NADH + H+ (R07618, EC 1.8.1.4). Catalysed by dihydrolipoyl dehydrogenase: CT3_09440, lpdA (CT3_21800), odhL (CT3_22210).
- Delta1-Piperideine-2-carboxylate => L-Pipecolate. L-Pipecolate + NAD+ <=> Delta1-Piperideine-2-carboxylate + NADH + H+ (R02201, EC 1.5.1.1). Catalysed by 1-piperideine-2-carboxylate/1-pyrroline-2-carboxylate reductase [NAD(P)H]: CT3_32400.
- 4-Trimethylammoniobutanal => 4-Trimethylammoniobutanoate. 4-Trimethylammoniobutanal + NAD+ + H2O <=> 4-Trimethylammoniobutanoate + NADH + H+ (R03283, EC 1.2.1.3). Catalysed by aldehyde dehydrogenase (NAD+): CT3_13900.

The pathway described above: Lysine degradation - Comamonas terrigena
KEGG pathway ctez00310
Class: Metabolism > Amino acid metabolism
